# Solute transport > primary active transport > P-type ATPase superfamily > P1 family

Organism: Manihot esculenta
Source: MapMan bin assignment (MapMan store resource 540)

Solute transport > primary active transport > P-type ATPase superfamily > P1 family > P1B-type heavy metal cation-transporting ATPase (HMA) (10):
LOC110603678, manes.s011100, LOC110616710, LOC110628469, LOC110608697, LOC110600423, LOC110610472, manes.03g053400, LOC110627726, LOC110630133

Identifier: 24.1.2.1
Parent bin: Solute transport > primary active transport > P-type ATPase superfamily
Child terms with annotated genes: Solute transport > primary active transport > P-type ATPase superfamily > P1 family > P1B-type heavy metal cation-transporting ATPase (HMA) (10)
